Nonribosomal peptide structures - Agrobacterium vitis VAT03-9
KEGG pathway avv01054
Organism: Agrobacterium vitis VAT03-9 (Prokaryotes > Bacteria > Alphaproteobacteria > Agrobacterium)
The steps and any description are KEGG's general ones. This genome's genes are matched to them by orthology.
Class: Metabolism > Metabolism of terpenoids and polyketides

## Genes
* asr (RvVAT039_02690): aspartate racemase [K01779; EC 5.1.1.13]

## Compounds on the reference map, across all species
L-Serine; Viomycin; Bleomycin B2; Microcystin LR; Gramicidin S; Pristinamycin IA; Mycosubtilin; Tyrocidine; Fengycin; Surfactin; Lichenysin D; Iturin A; Bacillomycin D; Syringomycin; Bacitracin A; Aminomalonyl-[acp]; Colibactin
